Receptor: Mmp14
Organism: Rattus norvegicus
Protein name: Matrix metalloproteinase-14

Ligands in cell-cell communication lists:
Lum (Lumican): listed by ConnectomeDB2025; inferred from the human pair; PMID 25304424
Timp2 (Metalloproteinase inhibitor 2): listed by ConnectomeDB2025; inferred from the human pair; PMID 18055817